Protein lipoylation via exogenous pathway in Oncorhynchus tshawytscha

Class: Protein modification. Proteins placed by automatic annotation (unreviewed entries).

Sub-pathway: protein N(6)-(lipoyl)lysine from lipoate
Step 2 of 2: lipoyl amidotransferase (EC 2.3.1.200). Genes: LIPT1 (A0A8C8H8F1)
  N(6)-[(R)-lipoyl]-L-lysyl-[glycine-cleavage complex H protein] + L-lysyl-[lipoyl-carrier protein] = L-lysyl-[glycine-cleavage complex H protein] + N(6)-[(R)-lipoyl]-L-lysyl-[lipoyl-carrier protein] [RHEA:16413]
  (R)-lipoyl-5'-AMP + L-lysyl-[lipoyl-carrier protein] = N(6)-[(R)-lipoyl]-L-lysyl-[lipoyl-carrier protein] + AMP + 2 H(+) [RHEA:20473]
